A KEGG organism pathway
Organism: Enterobacter hormaechei subsp. hormaechei (Prokaryotes > Bacteria > Enterobacteria > Enterobacter)
The steps and any description are KEGG's general ones. This genome's genes are matched to them by orthology.

## Genes
  LI64_02665: beta-N-acetylhexosaminidase [K12373; EC 3.2.1.52]
  lacZ (LI64_05240): beta-D-galactosidase [K01190; EC 3.2.1.23]
  LI64_15425: N4-(beta-N-acetylglucosaminyl)-L-asparaginase [K01444; EC 3.5.1.26]
  lacZ (LI64_18105): beta-D-galactosidase [K01190; EC 3.2.1.23]

The pathway described above: Other glycan degradation - Enterobacter hormaechei subsp. hormaechei
KEGG pathway eclz00511
Class: Metabolism > Glycan biosynthesis and metabolism
